DUMP biosynthesis in Haematospirillum jordaniae

Class: Pyrimidine metabolism. Proteins placed by automatic annotation (unreviewed entries).

Sub-pathway: dUMP from dCTP (dUTP route)
Step 1 of 2: dCTP deaminase (EC 3.5.4.13). Genes: dcd (AY555_06600, A0A143DDX1)
  dCTP + H2O + H(+) = dUTP + NH4(+) [RHEA:22680]
Step 2 of 2: dUTP diphosphatase (EC 3.6.1.23). Genes: dut (AY555_04070, A0A143DCU8)
  dUTP + H2O = dUMP + diphosphate + H(+) [RHEA:10248]
